Phosphatidylethanolamine biosynthesis in Streptomyces benahoarensis

Class: Phospholipid metabolism. Proteins placed by automatic annotation (unreviewed entries).

Sub-pathway: phosphatidylethanolamine from CDP-diacylglycerol
Step 2 of 2: phosphatidylserine decarboxylase (EC 4.1.1.65). Genes: psd (FNZ23_17020, A0A553ZAM9)
  a 1,2-diacyl-sn-glycero-3-phospho-L-serine + H(+) = a 1,2-diacyl-sn-glycero-3-phosphoethanolamine + CO2 [RHEA:20828]
